EMBL GEMs Paludibacterium yongneupense DSM 18731: Methionine Metabolism
Organism: Paludibacterium yongneupense DSM 18731
21 reactions and 19 genes.
The model file names no subsystems; reactions are grouped by the subsystem or pathway that their identifiers have in BiGG, VMH, KEGG or MetaCyc, so a group may be only a fragment of its pathway.

1. Homoserine O trans acetylase, EC 2.3.1.31
   Acetyl-CoA + L-Homoserine <-> CoA + O Acetyl L homoserine  (cytosol)
   Genes: WP_028534693.1 and WP_028534694.1

2. O acetylhomoserine  thiol  lyase, EC 2.5.1.49
   Hydrogen sulfide + O Acetyl L homoserine -> Acetate + H+ + L-Homocysteine  (cytosol)
   Genes: WP_028533892.1 or WP_028536151.1

3. Adenosylhomocysteinase, EC 3.3.1.1
   S-Adenosyl-L-homocysteine + H2O <-> Adenosine + L-Homocysteine  (cytosol)
   Genes: WP_028537200.1

4. Cystathionine beta synthase, EC 4.2.1.22
   L-Homocysteine + L-Serine -> L-Cystathionine + H2O  (cytosol)
   Genes: WP_028534941.1

5. Cystathionine g lyase, EC 4.4.1.1
   L-Cystathionine + H2O -> 2-Oxobutanoate + L-Cysteine + Ammonium  (cytosol)
   Genes: WP_028536151.1 or WP_036665631.1

6. Metb1, EC 2.5.1.48
   L-Cysteine + O Acetyl L homoserine -> Acetate + L-Cystathionine + H+  (cytosol)
   Genes: WP_028536151.1

7. Cystathionine b-lyase, EC 4.4.1.8
   L-Cystathionine + H2O -> L-Homocysteine + Ammonium + Pyruvate  (cytosol)
   Genes: WP_028534814.1 or WP_028536151.1 or WP_028536423.1

8. Homocysteine S-methyltransferase, EC 2.1.1.10
   S-Adenosyl-L-methionine + L-Homocysteine -> S-Adenosyl-L-homocysteine + H+ + L-Methionine  (cytosol)
   Genes: WP_028536028.1

9. Cytosine 5 methyltransferase, EC 2.1.1.37
   S-Adenosyl-L-methionine + Cytosine <-> S-Adenosyl-L-homocysteine + H+ + 5-Methylcytosine  (cytosol)

10. Methionine adenosyltransferase, EC 2.5.1.6
   ATP + H2O + L-Methionine -> S-Adenosyl-L-methionine + Phosphate + Diphosphate  (cytosol)
   Genes: WP_028534939.1 or WP_028536251.1

11. Methionine g lyase, EC 4.4.1.11
   H2O + L-Methionine -> 2-Oxobutanoate + Ammonium + Methanethiol  (cytosol)
   Genes: WP_028534263.1 or WP_028536151.1

12. Methionine oxidation (spontaneous)
   Hydrogen peroxide + L-Methionine -> H2O + L-Methionine Sulfoxide  (cytosol)
   Genes: none (spontaneous)

13. L-methionine-S-oxide reductase, EC 1.8.4.14
   L-Methionine Sulfoxide + Reduced thioredoxin -> H2O + L-Methionine + Oxidized thioredoxin  (cytosol)
   Genes: WP_028534462.1 or (WP_028534462.1 and WP_028534820.1) or (WP_028534462.1 and WP_036666698.1)

14. Methionine oxidation 2 (spontaneous)
   Hydrogen peroxide + L-Methionine -> H2O + L-methionine-R-sulfoxide  (cytosol)
   Genes: none (spontaneous)

15. L-methionine-R-sulfoxide reductase, EC 1.8.4.14
   L-methionine-R-sulfoxide + Reduced thioredoxin -> H2O + L-Methionine + Oxidized thioredoxin  (cytosol)
   Genes: WP_028534462.1 or (WP_028534820.1 and WP_028536506.1) or (WP_028536506.1 and WP_036666698.1)

16. Methionine synthase, EC 2.1.1.13
   5-Methyltetrahydrofolate + L-Homocysteine -> H+ + L-Methionine + 5,6,7,8-Tetrahydrofolate  (cytosol)
   Genes: WP_028535084.1 or WP_028535600.1

17. METS, EC 2.1.1.13
   5-Methyltetrahydrofolate + L-Homocysteine -> L-Methionine + 5,6,7,8-Tetrahydrofolate  (cytosol)
   Genes: WP_028535084.1 or WP_028535600.1

18. O-succinylhomoserine lyase (L-cysteine), EC 2.5.1.48
   L-Cysteine + O-Succinyl-L-homoserine -> L-Cystathionine + H+ + Succinate  (cytosol)
   Genes: WP_028536151.1 or (WP_028534263.1 and WP_028536151.1)

19. Homoserine O-succinyltransferase, EC 2.3.1.46
   L-Homoserine + Succinyl-CoA -> CoA + O-Succinyl-L-homoserine  (cytosol)

20. O-succinylhomoserine lyase (H2S), EC 2.5.1.48
   Hydrogen sulfide + O-Succinyl-L-homoserine -> H+ + L-Homocysteine + Succinate  (cytosol)
   Genes: WP_028536151.1

21. O succinylhomoserine lyase  elimination   reversible, EC 4.2.99.9
   H2O + O-Succinyl-L-homoserine -> 2-Oxobutanoate + H+ + Ammonium + Succinate  (cytosol)
   Genes: WP_028536151.1 or (WP_028534263.1 and WP_028536151.1)